L-lysine degradation via saccharopine pathway in Rhodospira trueperi

Class: Amino-acid degradation. Proteins placed by automatic annotation (unreviewed entries).

Sub-pathway: glutaryl-CoA from L-lysine
Step 6 of 6: dihydrolipoyllysine-residue succinyltransferase (EC 2.3.1.61). Genes: SAMN05421720_101516 (A0A1G6XI96)
  N(6)-[(R)-dihydrolipoyl]-L-lysyl-[protein] + succinyl-CoA = N(6)-[(R)-S(8)-succinyldihydrolipoyl]-L-lysyl-[protein] + CoA [RHEA:15213]
